Nucleotide metabolism > pyrimidines > catabolism > 5'-nucleotidase
Musa acuminata, MapMan bin assignment (PLAZA 5.0)

Identifier: 6.2.4.1
Parent bin: Nucleotide metabolism > pyrimidines > catabolism

Genes assigned to this bin (3):
- Ma04_g29310
- Ma07_g01340
- Ma04_g29320
